A KEGG organism pathway
Organism: Mycolicibacter sinensis (Prokaryotes > Bacteria > Actinomycetota > Mycolicibacter)
Derived from the reference map by orthology, which does not show that the pathway is active here.

## Reactions
3-Hydroxyanthranilate => Cinnavalininate. 2 3-Hydroxyanthranilate + 4 Oxygen <=> Cinnavalininate + 2 Superoxide + 2 Hydrogen peroxide + 2 H+ (R02670, EC 1.11.1.6). Catalysed by catalase: JDM601_3050, katE (JDM601_3987).
Indole-3-acetaldehyde => Indole-3-acetate. Indole-3-acetaldehyde + NAD+ + H2O <=> Indole-3-acetate + NADH + H+ (R02678, EC 1.2.1.3). Catalysed by aldehyde dehydrogenase (NAD+): JDM601_0095, JDM601_0194, aldA_2 (JDM601_1113), aldA_2 (JDM601_3365), aldA (JDM601_3449), aldA (JDM601_3478), JDM601_3519, aldA (JDM601_3600), aldA (JDM601_3733), JDM601_3806, JDM601_4261.
(Indol-3-yl)acetamide => Indole-3-acetate. (Indol-3-yl)acetamide + H2O <=> Indole-3-acetate + Ammonia (R03096, EC 3.5.1.4). Catalysed by amidase: amiB2 (JDM601_0485), amiA2 (JDM601_1562), amiC (JDM601_2609).
2-Oxoadipate => Glutaryl-CoA. 2-Oxoadipate + CoA + NAD+ <=> Glutaryl-CoA + CO2 + NADH + H+ (R01933, EC 1.2.1.-). Catalysed by dihydrolipoyl dehydrogenase: lpd (JDM601_0450).
Glutaryl-CoA => Crotonoyl-CoA. Glutaryl-CoA + Electron-transferring flavoprotein <=> Crotonoyl-CoA + Reduced electron-transferring flavoprotein + CO2 (R02488, EC 1.3.8.6). Catalysed by glutaryl-CoA dehydrogenase: fadE7 (JDM601_2943).
Crotonoyl-CoA => (S)-3-Hydroxybutanoyl-CoA. (S)-3-Hydroxybutanoyl-CoA <=> Crotonoyl-CoA + H2O (R03026, EC 4.2.1.17). Catalysed by enoyl-CoA hydratase: echA8 (JDM601_1016), echA8_5 (JDM601_1421), echA12 (JDM601_2243), echA17 (JDM601_2766); 3-hydroxyacyl-CoA dehydrogenase / enoyl-CoA hydratase / 3-hydroxybutyryl-CoA epimerase: fadB (JDM601_0785).
(S)-3-Hydroxybutanoyl-CoA => Acetoacetyl-CoA. (S)-3-Hydroxybutanoyl-CoA + NAD+ <=> Acetoacetyl-CoA + NADH + H+ (R01975, EC 1.1.1.35). Catalysed by 3-hydroxyacyl-CoA dehydrogenase / enoyl-CoA hydratase / 3-hydroxybutyryl-CoA epimerase: fadB.
Acetoacetyl-CoA => Acetyl-CoA. 2 Acetyl-CoA <=> CoA + Acetoacetyl-CoA (R00238, EC 2.3.1.16, 2.3.1.9). Catalysed by acetyl-CoA C-acetyltransferase: fadA2 (JDM601_0226), fadA (JDM601_0784), JDM601_0899, fadA3 (JDM601_1020), fadA4 (JDM601_1326), JDM601_1955, ltp1_1 (JDM601_3370), JDM601_3396, JDM601_3409, ltp1 (JDM601_3475), ltp3 (JDM601_3662), JDM601_3842.
5-Hydroxyindoleacetaldehyde => 5-Hydroxyindoleacetate. 5-Hydroxyindoleacetaldehyde + NAD+ + H2O <=> 5-Hydroxyindoleacetate + H+ + NADH (R04903, EC 1.2.1.3). Catalysed by aldehyde dehydrogenase (NAD+): JDM601_0095, JDM601_0194, aldA_2, aldA, JDM601_3519, JDM601_3806, JDM601_4261.

## Compounds on the reference map, across all species
Acetyl-CoA; L-Tryptophan; Anthranilate; 2-Oxoadipate; L-Kynurenine; Indolepyruvate; Acetoacetyl-CoA; Tryptamine; Indole; Glutaryl-CoA; 3-Hydroxyanthranilate; Indole-3-acetaldehyde; 5-Hydroxy-L-tryptophan; Serotonin; Crotonoyl-CoA; Indole-3-acetate; Indole-3-ethanol; N-Acetylserotonin; 7,8-Dihydroxykynurenate; (S)-3-Hydroxybutanoyl-CoA; 7,8-Dihydro-7,8-dihydroxykynurenate; 4-(2-Aminophenyl)-2,4-dioxobutanoate; Melatonin; 4-Hydroxy-2-quinolinecarboxylic acid; 2-Aminophenol; 2-Aminophenoxazin-3-one; N-Acetylisatin; 2-Aminomuconate; N-Acetylindoxyl; Xanthurenic acid; (Indol-3-yl)acetamide; L-Formylkynurenine; 2,3-Dihydroxyindole; Indole-3-acetaldehyde oxime; 3-Indoleacetonitrile; 3-Hydroxy-L-kynurenine; (Indol-3-yl)glycolaldehyde; gamma-Oxalocrotonate; 2-Formylaminobenzaldehyde; Quinolinate; 2-Aminomuconate semialdehyde; 2-Amino-3-carboxymuconate semialdehyde; 5-Hydroxyindoleacetaldehyde; 5-Hydroxyindoleacetate; 3-Hydroxykynurenamine; 4,8-Dihydroxyquinoline; 5-Hydroxykynurenamine; 4,6-Dihydroxyquinoline; Cinnavalininate; 5-(3'-Carboxy-3'-oxopropenyl)-4,6-dihydroxypicolinate; Formyl-N-acetyl-5-methoxykynurenamine; 6-Hydroxymelatonin; 3-Methylindolepyruvate; 4-(2-Amino-3-hydroxyphenyl)-2,4-dioxobutanoate; 5-Hydroxyindolepyruvate; Formyl-5-hydroxykynurenamine; 5-Hydroxy-N-formylkynurenine; 5-Hydroxykynurenine; 4-(2-Amino-5-hydroxyphenyl)-2,4-dioxobutanoate; Formylanthranilate; 5-(2'-Formylethyl)-4,6-dihydroxypicolinate; 5-(2'-Carboxyethyl)-4,6-dihydroxypicolinate; 5-(3'-Carboxy-3'-oxopropyl)-4,6-dihydroxypicolinate; Indoxyl; 5-Methoxytryptamine; 5-Methoxyindoleacetate; 6-Hydroxykynurenate; 8-Methoxykynurenate; 3-Methoxyanthranilate; 5-Hydroxyindoleacetylglycine; 3-Methyldioxyindole; 2-Formaminobenzoylacetate; Glucobrassicin; N-Methylserotonin; N-Methyltryptamine; Skatole; Picolinic acid; Indolylmethylthiohydroximate; Indolylmethyl-desulfoglucosinolate; S-(Indolylmethylthiohydroximoyl)-L-cysteine; N-Hydroxyl-tryptamine; (R)-(Indol-3-yl)lactate; 2-Oxoindole-3-acetate

This pathway is Tryptophan metabolism - Mycolicibacter sinensis.
KEGG pathway mjd00380
Class: Metabolism > Amino acid metabolism

## Related pathways
Glycolysis / Gluconeogenesis; Benzoate degradation; Phenylalanine, tyrosine and tryptophan biosynthesis; Aminobenzoate degradation; Nicotinate and nicotinamide metabolism
